# Ribosome biogenesis in eukaryotes - Tribolium castaneum (red flour beetle)
KEGG pathway tca03008
Organism: Tribolium castaneum (red flour beetle) (Eukaryotes > Animals > Insects > Coleoptera)
The steps and any description are KEGG's general ones. This genome's genes are matched to them by orthology.
Class: Genetic Information Processing > Translation

Ribosomes are the cellular factories responsible for making proteins. In eukaryotes, ribosome biogenesis involves the production and correct assembly of four rRNAs and about 80 ribosomal proteins. It requires hundreds of factors not present in the mature particle. In the absence of these proteins, ribosome biogenesis is stalled and cell growth is terminated even under optimal growth conditions. The primary pre-rRNA transcript is assembled into the 90S pre-ribosome, which contains both 40S and 60S assembly factors. Within this complex, the pre-rRNA is cleaved. pre-60S ribosomes are subjected to several sequential processing steps in the nucleoplasm involving numerous assembly intermediates before it is exported to the cytoplasm and matured into the 60S ribosomal subunit. The pre-40S ribosome is matured to the small ribosomal subunit in the cytoplasm by cleavage.

Genes:
CkIIbeta (658630): casein kinase II subunit beta [K03115]
CkIIalpha (660746): casein kinase II subunit alpha [K03097; EC 2.7.11.1]
662984: casein kinase II subunit alpha [K03097; EC 2.7.11.1]
Mat89Ba (656445): nucleolar protein 6 [K14544]
660446: ribosomal RNA-processing protein 7 homolog A [K14545]
103312459: WD repeat-containing protein 43 [K14546]
l(3)72Dn (663378): cirhin [K14548]
662465: U3 small nucleolar RNA-associated protein 15 homolog [K14549]
l(2)05287 (663649): WD repeat-containing protein 75 [K14552]
wcd (655035): U3 small nucleolar RNA-associated protein 18 homolog [K14553]
655179: WD repeat-containing protein 36 [K14554]
663409: zinc finger protein 267 [K14555]
103313955: transducin beta-like protein 3 [K14555]
658568: WD repeat-containing protein 3 [K14556]
103312440: U3 small nucleolar RNA-associated protein 6 homolog [K14557]
658982: periodic tryptophan protein 2 homolog [K14558]
663085: periodic tryptophan protein 2 homolog [K14558]
661277: U3 small nucleolar ribonucleoprotein protein MPP10 [K14559]
655968: U3 small nucleolar ribonucleoprotein protein IMP3 [K14560]
Fib (656751): rRNA 2'-O-methyltransferase fibrillarin [K14563; EC 2.1.1.-]
Nop56 (662315): nucleolar protein 56 [K14564]
nop5 (662214): nucleolar protein 58 [K14565]
hoip (664143): NHP2-like protein 1 [K12845]
Nop60B (655639): H/ACA ribonucleoprotein complex subunit 4 [K11131; EC 5.4.99.-]
NHP2 (661229): H/ACA ribonucleoprotein complex subunit 2-like protein [K11129]
Gar1 (100142234): H/ACA ribonucleoprotein complex subunit 1 [K11128]
Nop10 (662792): H/ACA ribonucleoprotein complex subunit 3 [K11130]
Bka (657722): rRNA-processing protein FCF1 homolog [K14566]
661854: U3 small nucleolar RNA-associated protein 14 homolog A [K14567]
drosha (655800): ribonuclease 3 [K03685; EC 3.1.26.3]
664400: ribosomal RNA small subunit methyltransferase NEP1 [K14568; EC 2.1.1.260]
655542: ribosome biogenesis protein BMS1 homolog [K14569]
l(1)G0020 (662819): RNA cytidine acetyltransferase [K14521; EC 2.3.1.-]
Rtc1 (656339): probable RNA 3'-terminal phosphate cyclase-like protein [K11108]
Pop1 (657766): ribonucleases P/MRP protein subunit POP1 [K01164; EC 3.1.26.5]
103313796: hypothetical protein [K14523; EC 3.1.26.5]
Pop4 (657809): ribonuclease P protein subunit p29 [K03538; EC 3.1.26.5]
Pop5 (663501): ribonuclease P/MRP protein subunit POP5 [K03537; EC 3.1.26.5]
103312405: ribonuclease P protein subunit p25-like protein [K14525; EC 3.1.26.5]
658519: ribonuclease P protein subunit p20 [K14527; EC 3.1.26.5]
Rpp30 (103313093): ribonuclease P protein subunit p30 [K03539; EC 3.1.26.5]
103312322: RNA exonuclease 1 homolog [K14570; EC 3.1.-.-]
Rexo5 (660590): putative RNA exonuclease NEF-sp [K14570; EC 3.1.-.-]
660205: oligoribonuclease, mitochondrial [K13288; EC 3.1.-.-]
pcm (663618): 5'-3' exoribonuclease 1 [K12618; EC 3.1.13.-]
Rat1 (662556): 5'-3' exoribonuclease 2 homolog [K12619; EC 3.1.13.-]
Non1 (664391): nucleolar GTP-binding protein 1 [K06943]
Ns2 (655860): nucleolar GTP-binding protein 2 [K14537]
Ns1 (663428): guanine nucleotide-binding protein-like 3 homolog [K14538]
smid (661314): nuclear valosin-containing protein-like [K14571]
Mdn1 (661291): midasin [K14572]
663199: RNA-binding protein 28 [K14573]
662963: RNA-binding protein NOB1 [K11883]
Ran (657695): GTP-binding nuclear protein Ran [K07936]
emb (662656): exportin-1 [K14290]
Nmd3 (655503): 60S ribosomal export protein NMD3 [K07562]
103312682: nuclear RNA export factor 2 [K14284]
103312683: nuclear RNA export factor 1 [K14284]
656618: nuclear RNA export factor 1 [K14284]
Nxt1 (657794): NTF2-related export protein [K14285]
eIF6 (658655): eukaryotic translation initiation factor 6 [K03264]
658415: eukaryotic translation initiation factor 6 [K03264]
658492: eukaryotic translation initiation factor 6-like [K03264]
Sbds (663192): ribosome maturation protein SBDS [K14574]
656169: elongation factor Tu GTP-binding domain-containing protein 1 [K14536; EC 3.6.5.-]
Ns3 (657331): large subunit GTPase 1 homolog [K14539; EC 3.6.1.-]
659384: spermatogenesis-associated protein 5 [K14575]
Ak6 (103312254): adenylate kinase isoenzyme 6 [K18532; EC 2.7.4.3]
RIOK1 (660167): serine/threonine-protein kinase RIO1 [K07178; EC 2.7.11.1]
RIOK2 (655344): serine/threonine-protein kinase RIO2 [K07179; EC 2.7.11.1]

Related pathways:
Ribosome
